A KEGG organism pathway
Organism: Nocardioides anomalus (Prokaryotes > Bacteria > Actinomycetota > Nocardioides)
Derived from the reference map by orthology, which does not show that the pathway is active here.
Only part of this genome's gene assignments is listed here.

[Reaction sequence 1]
Step 1: Ammonia => L-Glutamine. ATP + L-Glutamate + Ammonia <=> ADP + Orthophosphate + L-Glutamine (R00253, EC 6.3.1.2). Catalysed by glutamine synthetase: G5V58_10610, glnA (G5V58_13630), glnA (G5V58_13825).
Step 2: L-Glutamine => Carbamoyl phosphate. 2 ATP + L-Glutamine + HCO3- + H2O <=> 2 ADP + Orthophosphate + L-Glutamate + Carbamoyl phosphate (R00575, EC 6.3.5.5). Catalysed by carbamoyl-phosphate synthase large subunit: carB (G5V58_12530); carbamoyl-phosphate synthase small subunit: carA (G5V58_12535).
Step 3: Carbamoyl phosphate => L-Citrulline. Carbamoyl phosphate + L-Ornithine <=> Orthophosphate + L-Citrulline (R01398, EC 2.1.3.3). Catalysed by ornithine carbamoyltransferase: argF (G5V58_12205).
Step 4: L-Citrulline => N-(L-Arginino)succinate. ATP + L-Citrulline + L-Aspartate <=> AMP + Diphosphate + N-(L-Arginino)succinate (R01954, EC 6.3.4.5). Catalysed by argininosuccinate synthase: argG (G5V58_12195).
Step 5: N-(L-Arginino)succinate => L-Arginine. N-(L-Arginino)succinate <=> Fumarate + L-Arginine (R01086, EC 4.3.2.1). Catalysed by argininosuccinate lyase: argH (G5V58_12185).
Step 6: L-Arginine => CO2 + Ammonia. L-Arginine + 2 H2O <=> L-Ornithine + CO2 + 2 Ammonia (R13308, EC 3.5.3.27). Catalysed by arginine dihydrolase: G5V58_23685.

[Reaction sequence 2]
Step 1: L-Glutamate => N-Acetyl-L-glutamate. Acetyl-CoA + L-Glutamate <=> CoA + N-Acetyl-L-glutamate (R00259, EC 2.3.1.1). Catalysed by glutamate N-acetyltransferase / amino-acid N-acetyltransferase: argJ (G5V58_12220); N-acetylglutamate synthase: G5V58_17040.
Step 2: N-Acetyl-L-glutamate => N-Acetyl-L-glutamate 5-phosphate. ATP + N-Acetyl-L-glutamate <=> ADP + N-Acetyl-L-glutamate 5-phosphate (R02649, EC 2.7.2.8). Catalysed by acetylglutamate kinase: argB (G5V58_12215).
Step 3: N-Acetyl-L-glutamate 5-phosphate => N-Acetyl-L-glutamate 5-semialdehyde. N-Acetyl-L-glutamate 5-semialdehyde + Orthophosphate + NADP+ <=> N-Acetyl-L-glutamate 5-phosphate + NADPH + H+ (R03443, EC 1.2.1.38). Catalysed by N-acetyl-gamma-glutamyl-phosphate reductase: G5V58_12230.
Step 4: N-Acetyl-L-glutamate 5-semialdehyde => N-Acetylornithine. N-Acetylornithine + 2-Oxoglutarate <=> N-Acetyl-L-glutamate 5-semialdehyde + L-Glutamate (R02283, EC 2.6.1.11). Catalysed by acetylornithine/N-succinyldiaminopimelate aminotransferase: G5V58_12210.
Step 5: N-Acetylornithine <=> L-Ornithine. N-Acetylornithine + L-Glutamate <=> L-Ornithine + N-Acetyl-L-glutamate (R02282, EC 2.3.1.35). Catalysed by glutamate N-acetyltransferase / amino-acid N-acetyltransferase: argJ.

[Further reactions]
- L-Arginine => L-Ornithine + Urea. L-Arginine + H2O <=> L-Ornithine + Urea (R00551, EC 3.5.3.1). Catalysed by arginase: G5V58_08955.
- L-Glutamate <=> Ammonia. L-Glutamate + NAD+ + H2O <=> 2-Oxoglutarate + Ammonia + NADH + H+ (R00243, EC 1.4.1.2). Catalysed by glutamate dehydrogenase: G5V58_16780.
- Ammonia <=> Carbamoyl phosphate. ATP + Ammonia + HCO3- <=> ADP + Carbamoyl phosphate + H2O (R00150, EC 2.7.2.2). Catalysed by carbamate kinase: G5V58_15300.
- L-Arginine <=> L-Citrulline. L-Arginine + H2O <=> L-Citrulline + Ammonia (R00552, EC 3.5.3.6). Catalysed by arginine deiminase: G5V58_23530.
- L-Glutamine => Ammonia. L-Glutamine + H2O <=> L-Glutamate + Ammonia (R00256, EC 3.5.1.2, 6.3.5.5). Catalysed by carbamoyl-phosphate synthase large subunit: carB; carbamoyl-phosphate synthase small subunit: carA; phosphoribosylformylglycinamidine synthase subunit PurQ / glutaminase: purQ (G5V58_24785).
- Urea => Ammonia + HCO3-. Urea + 2 H2O <=> HCO3- + 2 Ammonia (R13420, EC 3.5.1.5). Catalysed by urease subunit alpha: G5V58_11045; urease subunit gamma/beta: G5V58_11050.

This pathway is Arginine biosynthesis - Nocardioides anomalus.
KEGG pathway nano00220
Class: Metabolism > Amino acid metabolism

[Modules complete in this genome]
- Ornithine biosynthesis, glutamate => ornithine (M00028)
- Arginine biosynthesis, ornithine => arginine (M00844)
- Ornithine-ammonia cycle (M00978)
